One subsystem of KBase model GCF_000147875.1, a genome-scale metabolic model of Methanolacinia petrolearia DSM 11571: 8 reactions and 10 genes.
The model file names no subsystems; reactions are grouped by the subsystem or pathway that their identifiers have in BiGG, VMH, KEGG or MetaCyc, so a group may be only a fragment of its pathway.

1. acetyl-CoA:3-methyl-2-oxobutanoate C-acetyltransferase (thioester-hydrolysing, carboxymethyl-forming), EC 2.3.3.13, 4.1.3.12
   H2O + Acetyl-CoA + 3-Methyl-2-oxobutanoate → CoA + H+ + 2-Isopropylmalate  (cytosol)
   Genes: MPET_RS02085 and MPET_RS12560 and MPET_RS05510

2. 2-Isopropylmalate hydro-lyase, EC 4.2.1.33
   2-Isopropylmalate ⇌ H2O + 2-Isopropylmaleate  (cytosol)
   Genes: (MPET_RS05500 and MPET_RS12570) or (MPET_RS12565 and MPET_RS05505) or (MPET_RS12565 and MPET_RS05500 and MPET_RS12570 and MPET_RS05505)

3. 3-Isopropylmalate hydro-lyase, EC 4.2.1.33
   3-Isopropylmalate ⇌ H2O + 2-Isopropylmaleate  (cytosol)
   Genes: (MPET_RS05500 and MPET_RS12570) or (MPET_RS12565 and MPET_RS05505) or (MPET_RS12565 and MPET_RS05500 and MPET_RS12570 and MPET_RS05505)

4. (S)-2-Aceto-2-hydroxybutanoate:NADP+ oxidoreductase (isomerizing), EC 1.1.1.86, 5.4.99.3
   2-Aceto-2-hydroxybutanoate ⇌ (R)-3-Hydroxy-3-methyl-2-oxopentanoate  (cytosol)
   Genes: ilvC

5. (R)-2,3-Dihydroxy-3-methylpentanoate:NADP+ oxidoreductase (isomerizing), EC 1.1.1.86
   NADP + 2,3-Dihydroxy-3-methylvalerate ⇌ NADPH + H+ + (R)-3-Hydroxy-3-methyl-2-oxopentanoate  (cytosol)
   Genes: ilvC

6. 3-Isopropylmalate:NAD+ oxidoreductase, EC 1.1.1.85
   NAD + 3-Isopropylmalate ⇌ NADH + H+ + 2-isopropyl-3-oxosuccinate  (cytosol)
   Genes: MPET_RS05495

7. (R)-2,3-Dihydroxy-3-methylpentanoate hydro-lyase, EC 4.2.1.9
   2,3-Dihydroxy-3-methylvalerate → H2O + 3MOP  (cytosol)
   Genes: ilvD

8. (R)-2,3-Dihydroxy-3-methylbutanoate:NADP+ oxidoreductase (isomerizing), EC 1.1.1.86
   NADP + 2,3-Dihydroxy-isovalerate ⇌ NADPH + H+ + 2-Oxo-3-hydroxyisovalerate  (cytosol)
   Genes: ilvC

Subsystem: Valine, leucine and isoleucine biosynthesis